AGORA2 Alistipes putredinis DSM 17216: Butanoate metabolism
Organism: Alistipes putredinis DSM 17216
3 reactions and 4 genes.

reaction | equation | compartment | EC | gene rule | PMID
ACOAD1: acyl-CoA dehydrogenase (butanoyl-CoA) | crotonoyl-CoA(4-) + proton + Nicotinamide adenine dinucleotide - reduced ⇌ Butanoyl-CoA + Nicotinamide adenine dinucleotide | cytosol | 1.3.8.1 | g.1522.peg.1227 | -
BCOAACT: butyrate---acetoacetate CoA-transferase | Acetoacetate + Butanoyl-CoA ⇌ Acetoacetyl-CoA + Butyrate | cytosol | 2.8.3.9 | g.1522.peg.1621 or g.1522.peg.1871 | -
BUTKr: Butyrate kinase, reversible | ATP + Butyrate ⇌ ADP + Butanoyl phosphate | cytosol | 2.7.2.7 | g.1522.peg.173 | -

Genes: g.1522.peg.1227, g.1522.peg.1621, g.1522.peg.1871, g.1522.peg.173